Organism: Legionella rubrilucens. Proteins placed by automatic annotation (unreviewed entries).

Member: acyl phosphate:glycerol-3-phosphate acyltransferase (EC 2.3.1.275). Genes: plsY (Lrub_0821, A0A0W0XVI9)
  an acyl phosphate + sn-glycerol 3-phosphate = a 1-acyl-sn-glycero-3-phosphate + phosphate [RHEA:34075]
Member: phosphate acyltransferase (EC 2.3.1.274). Genes: plsX (Lrub_0459, A0A0W0XY38)
  a fatty acyl-[ACP] + phosphate = an acyl phosphate + holo-[ACP] [RHEA:42292]

Pathway: phospholipid metabolism (lipid metabolism) in Legionella rubrilucens.
